Glutathione metabolism in Inquilinus limosus

Class: Sulfur metabolism. Proteins placed by automatic annotation (unreviewed entries).

Member: gamma-glutamyltransferase (EC 2.3.2.2); glutathione gamma-glutamate hydrolase (EC 3.4.19.13). Genes: BWR60_18320 (A0A211ZKC1)
  an N-terminal (5-L-glutamyl)-[peptide] + an alpha-amino acid = 5-L-glutamyl amino acid + an N-terminal L-alpha-aminoacyl-[peptide] [RHEA:23904]
  an S-substituted glutathione + H2O = an S-substituted L-cysteinylglycine + L-glutamate [RHEA:59468]
  glutathione + H2O = L-cysteinylglycine + L-glutamate [RHEA:28807]
Member: glutathione gamma-glutamate hydrolase (EC 3.4.19.13); gamma-glutamyltransferase (EC 2.3.2.2). Genes: BWR60_27275 (A0A211ZF89)
  glutathione + H2O = L-cysteinylglycine + L-glutamate [RHEA:28807]
  an S-substituted glutathione + H2O = an S-substituted L-cysteinylglycine + L-glutamate [RHEA:59468]
  an N-terminal (5-L-glutamyl)-[peptide] + an alpha-amino acid = 5-L-glutamyl amino acid + an N-terminal L-alpha-aminoacyl-[peptide] [RHEA:23904]
Member: glutathione gamma-glutamate hydrolase (EC 3.4.19.13); gamma-glutamyltransferase (EC 2.3.2.2). Genes: BWR60_08595 (A0A211ZR63)
  an S-substituted glutathione + H2O = an S-substituted L-cysteinylglycine + L-glutamate [RHEA:59468]
  an N-terminal (5-L-glutamyl)-[peptide] + an alpha-amino acid = 5-L-glutamyl amino acid + an N-terminal L-alpha-aminoacyl-[peptide] [RHEA:23904]
  glutathione + H2O = L-cysteinylglycine + L-glutamate [RHEA:28807]
